MapMan bin: Carbohydrate metabolism > sorbitol metabolism > sorbitol dehydrogenase
Species: Utricularia gibba
Database: MapMan bin assignment (PLAZA 5.0)
Identifier: 3.5.2
Parent bin: Carbohydrate metabolism > sorbitol metabolism

Genes assigned to this bin (1):
- unitig_0.g466
